Cytokinins-O-glucoside biosynthesis

Organism: Ipomoea triloba
Source: Plant Reactome R-ITR-1119473; GO: cytokinin biosynthetic process (GO:0009691)

Inferred computationally, by protein orthology, from the curated rice pathway; names of forms and residue numbers follow that pathway's proteins.

Parent pathway: Hormone signaling, transport, and metabolism

Steps (the source gives no order):

Step 1. trans-zeatin+UDP-D-glucose->trans-zeatin-O-glucoside+UDP
Inputs: trans-zeatin + UDP-Glc
Outputs: trans-zeatin-O-glucoside + UDP
Compartment: cytosol
Enzyme or catalyst: Trans-zeatin O-beta-D-glucosyltransferase, trans-zeatin O-beta-D-glucosyltransferase activity (EC 2.4.1.203)
Where:
  UDP-Glc = UDP-alpha-D-glucose(2-)
  Trans-zeatin O-beta-D-glucosyltransferase = any of Homologues of UDP-glucoronosyl and UDP-glucosyl transferase domain containing protein (LOC_OS07G13770.1), Homologues of cytokinin-O-glucosyltransferase 2 (LOC_OS04G25800.1), Homologues of flavonol-3-O-glycoside-7-O-glucosyltransferase 1 (LOC_OS01G08090.1)
  Homologues of UDP-glucoronosyl and UDP-glucosyl transferase domain containing protein (LOC_OS07G13770.1) = any of LOC116014815, LOC116004087, LOC116015588
  Homologues of cytokinin-O-glucosyltransferase 2 (LOC_OS04G25800.1) = any of LOC115999636, LOC116014361
  Homologues of flavonol-3-O-glycoside-7-O-glucosyltransferase 1 (LOC_OS01G08090.1) = any of LOC116007506, LOC116030905

Step 2. dihydrozeatin+UDP-D-glucose->dihydrozeatin-O-glucoside+UDP
Inputs: dihydrozeatin + UDP-Glc
Outputs: dihydrozeatin-O-glucoside + UDP
Compartment: cytosol
Enzyme or catalyst: Trans-zeatin O-beta-D-glucosyltransferase, glycosyltransferase activity (EC 2.4)

Step 3. cis-zeatin+UDP-D-glucose->cis-zeatin-O-glucoside+UDP
Inputs: cis-zeatin + UDP-Glc
Outputs: cis-zeatin-O-glucoside + UDP
Compartment: cytosol
Enzyme or catalyst: Trans-zeatin O-beta-D-glucosyltransferase, cis-zeatin O-beta-D-glucosyltransferase activity (EC 2.4.1.215)

Step 4. dihydrozeatin-9-N-glucoside+UDP-D-glucose->dihydrozeatin-9-N-glucoside-O-glucoside+UDP
Inputs: dihydrozeatin-9-N-glucoside + UDP-Glc
Outputs: dihydrozeatin-9-N-glucoside-O-glucoside + UDP
Compartment: cytosol
Enzyme or catalyst: Trans-zeatin O-beta-D-glucosyltransferase, glycosyltransferase activity (EC 2.4)
Where:
  dihydrozeatin-9-N-glucoside = 9-(alpha-D-glucosyl)dihydrozeatin

Participating genes (7): LOC115999636, LOC116004087, LOC116007506, LOC116014361, LOC116014815, LOC116015588, LOC116030905